AGORA2 Bacillus thuringiensis ERR2230164: Purine synthesis
Organism: Bacillus thuringiensis ERR2230164
11 reactions and 12 genes.

1. adenylsuccinate lyase, EC 4.3.2.2
   N6-(1,2-Dicarboxyethyl)-AMP <=> AMP + Fumarate  (cytosol)
   Genes: ERR2230164.contigs.RAST.CDS.2840
   Rhea 16856; KEGG R01083; MetaNetX MNXR95493

2. adenylosuccinate lyase, EC 4.3.2.2
   (S)-2-[5-Amino-1-(5-phospho-D-ribosyl)imidazole-4-carboxamido]succinate <=> 5-Amino-1-(5-Phospho-D-ribosyl)imidazole-4-carboxamide + Fumarate  (cytosol)
   Genes: ERR2230164.contigs.RAST.CDS.2840
   MetaNetX MNXR95494

3. Phosphoribosylaminoimidazolecarboxamide Formyltransferase, EC 2.1.2.3
   10-Formyltetrahydrofolate + 5-Amino-1-(5-Phospho-D-ribosyl)imidazole-4-carboxamide <=> 5-Formamido-1-(5-phospho-D-ribosyl)imidazole-4-carboxamide + 5,6,7,8-Tetrahydrofolate  (cytosol)
   Genes: ERR2230164.contigs.RAST.CDS.2848 and ERR2230164.contigs.RAST.CDS.2848
   Rhea 22195; KEGG R04560; MetaNetX MNXR95639

4. IMP Cyclohydrolase, EC 2.1.2.3, 3.5.4.10
   H2O + IMP <=> 5-Formamido-1-(5-phospho-D-ribosyl)imidazole-4-carboxamide  (cytosol)
   Genes: ERR2230164.contigs.RAST.CDS.2848 and ERR2230164.contigs.RAST.CDS.2848
   Rhea 18448; KEGG R01127; MetaNetX MNXR100783

5. Glutamine Phosphoribosyldiphosphate Amidotransferase, EC 2.4.2.14
   L-glutamine + H2O + 5-Phospho-alpha-D-ribose 1-diphosphate => L-glutamate + Diphosphate + 5-Phospho-beta-D-ribosylamine  (cytosol)
   Genes: ERR2230164.contigs.RAST.CDS.2845
   Rhea 14908; KEGG R01072; MetaNetX MNXR100287

6. phosphoribosylglycinamide synthetase, EC 6.3.4.13
   ATP + Glycine + 5-Phospho-beta-D-ribosylamine => ADP + N1-(5-Phospho-D-ribosyl)glycinamide + H+ + phosphate  (cytosol)
   Genes: ERR2230164.contigs.RAST.CDS.2849
   MetaNetX MNXR69784

7. phosphoribosylglycinamide formyltransferase, irreversible, EC 2.1.2.2
   10-Formyltetrahydrofolate + N1-(5-Phospho-D-ribosyl)glycinamide => N2-Formyl-N1-(5-phospho-D-ribosyl)glycinamide + H+ + 5,6,7,8-Tetrahydrofolate  (cytosol)
   Genes: ERR2230164.contigs.RAST.CDS.2847
   MetaNetX MNXR2551

8. Phosphoribosylformylglycinamidine Synthase, EC 6.3.5.3
   ATP + N2-Formyl-N1-(5-phospho-D-ribosyl)glycinamide + L-glutamine + H2O => ADP + 2-(Formamido)-N1-(5-phospho-D-ribosyl)acetamidine + L-glutamate + H+ + phosphate  (cytosol)
   Genes: ERR2230164.contigs.RAST.CDS.2842 and ERR2230164.contigs.RAST.CDS.2844 and ERR2230164.contigs.RAST.CDS.2843
   MetaNetX MNXR103165

9. phosphoribosylaminoimidazole synthase, EC 6.3.3.1
   ATP + 2-(Formamido)-N1-(5-phospho-D-ribosyl)acetamidine => ADP + 5-amino-1-(5-phospho-D-ribosyl)imidazole + 2 H+ + phosphate  (cytosol)
   Genes: ERR2230164.contigs.RAST.CDS.2846
   MetaNetX MNXR103157

10. Phosphoribosylaminoimidazole carboxylase, EC 4.1.1.21
   5-amino-1-(5-phospho-D-ribosyl)imidazole + ATP + Bicarbonate => 5-amino-1-(5-phospho-D-ribosyl)imidazole-4-carboxylate + ADP + H+ + phosphate  (cytosol)
   Genes: ERR2230164.contigs.RAST.CDS.2839 and ERR2230164.contigs.RAST.CDS.2838
   MetaNetX MNXR79878

11. phosphoribosylaminoimidazolesuccinocarboxamide synthase, EC 6.3.2.6
   5-amino-1-(5-phospho-D-ribosyl)imidazole-4-carboxylate + L-aspartate + ATP => (S)-2-[5-Amino-1-(5-phospho-D-ribosyl)imidazole-4-carboxamido]succinate + ADP + H+ + phosphate  (cytosol)
   Genes: ERR2230164.contigs.RAST.CDS.2841
   MetaNetX MNXR103158